Pathway: Neuroactive ligand signaling - Formica exsecta (narrow-headed ant)
KEGG pathway fex04082
Organism: Formica exsecta (narrow-headed ant) (Eukaryotes > Animals > Insects > Hymenoptera)
The steps and any description are KEGG's general ones. This genome's genes are matched to them by orthology.
Class: Environmental Information Processing > Signaling molecules and interaction

Interactions and regulation (reference wiring, genes placed by orthology)
- Galphaq activates Plc21C/115233798 [PLCB]/115236094 [PLCB].
- Plc21C/115233798 [PLCB]/115236094 [PLCB] is linked to Pkc53E via Diacylglycerol.
- L-Glutamate is linked to 115242086 [GRM3]/115242118 [GRM3]/115244689 [GRM8], Nmdar1/Nmdar2/115246146 [GRIN3A], GluRIB/115237335 [GRIA2] and Eaat2/Eaat1/115242512 [SLC1A2] (relation type not given).
- 115242086 [GRM3]/115242118 [GRM3]/115244689 [GRM8] activates Gbeta5 group (Gbeta5, Galphao, Gbeta13F, Ggamma30A, Ggamma1, 115242663 [GNAI], 115242665 [GNAI]).
- Gbeta5 group inhibits Adcy2 group (Adcy2, Ac3, Adcy8, Ac13E, 115235810 [ADCY5]).
- Calcium cation/Sodium cation is linked to Nmdar1/Nmdar2/115246146 [GRIN3A] (relation type not given).
- Sodium cation is linked to GluRIB/115237335 [GRIA2] (relation type not given).
- Galphas activates Adcy2 group.
- Adcy2 group is linked to 115238440 [PKA]/115238441 [PKA]/115245822 [PKA] via 3',5'-Cyclic AMP.
- L-Adrenaline/L-Noradrenaline is linked to Vmat/115239921 [SLC18A1_2] (relation type not given).
- Histamine is linked to Vmat/115239921 [SLC18A1_2] (relation type not given).
- 4-Aminobutanoate is linked to GABA-B-R2/GABA-B-R3/GABA-B-R1, Rdl group (Rdl, 115234889 [GABRA], 115238350 [GABRA], 115234835 [GABRB], 115234995 [GABRB]) and Gat-1B/Gat-a/115236728 [SLC6A1] (relation type not given).
- GABA-B-R2/GABA-B-R3/GABA-B-R1 activates Gbeta5 group.
- Glycine is linked to 115236685 [SLC6A5_9] (relation type not given).
- 4-Aminobutanoate is linked to VGAT (relation type not given).
- Acetylcholine is linked to mAChR-B/mAChR-A (relation type not given).
- mAChR-B/mAChR-A activates Galphaq.
- Glycine is linked to VGAT (relation type not given).
- Adenosine is linked to 115236165 [ADORA2A] (relation type not given).
- 115236165 [ADORA2A] activates Gbeta5 group.
- ATP is linked to MFS18 (relation type not given).
- Dopamine is linked to Dop1, Dop2R and DAT (relation type not given).
- Dop1 activates Galphaq.
- Dop2R activates Gbeta5 group.
- Gbeta5 group inhibits 115235810 [ADCY5].
- Galphas activates 115235810 [ADCY5].
- 115235810 [ADCY5] is linked to 115238440 [PKA]/115238441 [PKA]/115245822 [PKA] via 3',5'-Cyclic AMP.
- Dopamine is linked to Vmat/115239921 [SLC18A1_2] (relation type not given).
- Serotonin is linked to 5-HT2B/5-HT2A, 5-HT7 and 5-HT1 (relation type not given).
- 5-HT1 activates Gbeta5 group.
- 5-HT7 activates Galphas.
- 5-HT2B/5-HT2A activates Galphaq.
- 115234143 [TACR3]/115234177 [TACR3]/115237783 [TACR3] activates Galphaq.
- Serotonin is linked to Vmat/115239921 [SLC18A1_2] (relation type not given).

Genes
- Galphaq (115244065): guanine nucleotide-binding protein G(q) subunit alpha isoform X1 [K04634]
- 115233798: 1-phosphatidylinositol 4,5-bisphosphate phosphodiesterase-like isoform X1 [K05858; EC 3.1.4.11]
- 115236094: 1-phosphatidylinositol 4,5-bisphosphate phosphodiesterase-like isoform X1 [K05858; EC 3.1.4.11]
- Plc21C (115243139): 1-phosphatidylinositol 4,5-bisphosphate phosphodiesterase classes I and II isoform X1 [K05858; EC 3.1.4.11]
- Pkc53E (115243668): protein kinase C, brain isozyme isoform X1 [K02677; EC 2.7.11.13]
- Galphas (115241541): guanine nucleotide-binding protein G(s) subunit alpha [K04632]
- Adcy2 (115233348): adenylate cyclase type 2 isoform X1 [K08042; EC 4.6.1.1]
- Ac3 (115245547): adenylate cyclase type 3-like [K08043; EC 4.6.1.1]
- 115235810: adenylate cyclase type 6 isoform X1 [K08045; EC 4.6.1.1]
- Adcy8 (115242516): adenylyl cyclase 78C isoform X1 [K08048; EC 4.6.1.1]
- Ac13E (115243591): adenylate cyclase type 9 [K08049; EC 4.6.1.1]
- 115238440: cAMP-dependent protein kinase catalytic subunit 1 [K04345; EC 2.7.11.11]
- 115238441: cAMP-dependent protein kinase catalytic subunit 1 [K04345; EC 2.7.11.11]
- 115245822: cAMP-dependent protein kinase catalytic subunit beta-like [K04345; EC 2.7.11.11]
- 115242086: metabotropic glutamate receptor-like isoform X1 [K04606]
- 115242118: metabotropic glutamate receptor-like isoform X1 [K04606]
- 115244689: metabotropic glutamate receptor 7-like [K04610]
- 115242663: guanine nucleotide-binding protein G(i) subunit alpha-like [K04630]
- 115242665: guanine nucleotide-binding protein G(i) subunit alpha-like [K04630]
- Galphao (115234505): guanine nucleotide-binding protein G(o) subunit alpha [K04534]
- Gbeta13F (115243808): guanine nucleotide-binding protein G(I)/G(S)/G(T) subunit beta-1 [K04536]
- Gbeta5 (115240670): guanine nucleotide-binding protein subunit beta-5 [K04539]
- Ggamma1 (115235066): guanine nucleotide-binding protein subunit gamma-1 [K04347]
- Ggamma30A (115237025): guanine nucleotide-binding protein subunit gamma-e [K04547]
- Nmdar1 (115236705): glutamate [NMDA] receptor subunit 1 [K05208]
- Nmdar2 (115239241): glutamate receptor ionotropic, NMDA 2B [K05210]
- 115246146: uncharacterized protein LOC115246146 [K05213]
- 115237335: uncharacterized protein LOC115237335 [K05198]
- GluRIB (115243046): glutamate receptor 1 [K05199]
- Eaat2 (115238240): excitatory amino acid transporter isoform X1 [K05613]
- 115242512: excitatory amino acid transporter-like [K05613]
- Eaat1 (115243872): excitatory amino acid transporter 1 isoform X1 [K05614]
- GABA-B-R2 (115234090): gamma-aminobutyric acid type B receptor subunit 2 isoform X1 [K04615]
- GABA-B-R3 (115238258): uncharacterized protein LOC115238258 isoform X1 [K04615]
- GABA-B-R1 (115243382): gamma-aminobutyric acid type B receptor subunit 1 isoform X1 [K04615]
- 115234889: gamma-aminobutyric acid receptor alpha-like [K05175]
- 115238350: gamma-aminobutyric acid receptor alpha-like isoform X1 [K05175]
- 115234835: gamma-aminobutyric acid receptor subunit beta-like [K05181]
- 115234995: gamma-aminobutyric acid receptor subunit beta-like [K05181]
- Rdl (115243049): gamma-aminobutyric acid receptor subunit beta-like [K05181]
- 115236728: sodium- and chloride-dependent GABA transporter 1-like [K05034]
- Gat-1B (115237552): sodium- and chloride-dependent GABA transporter 1-like isoform X1 [K05034]
- Gat-a (115246244): sodium- and chloride-dependent GABA transporter 1-like [K05034]
- VGAT (115236239): vesicular inhibitory amino acid transporter [K15015]
- 115236685: sodium- and chloride-dependent glycine transporter 1-like [K05038]
- mAChR-B (115237782): muscarinic acetylcholine receptor gar-2 isoform X1 [K04131]
- mAChR-A (115243891): LOW QUALITY PROTEIN: muscarinic acetylcholine receptor DM1-like [K04131]
- 115233996: acetylcholinesterase-like [K01049; EC 3.1.1.7]
- 115237886: acetylcholinesterase-like [K01049; EC 3.1.1.7]
- 115241363: acetylcholinesterase-like [K01049; EC 3.1.1.7]
- 115237100: LOW QUALITY PROTEIN: high-affinity choline transporter 1-like [K14387]
- ChT (115244055): LOW QUALITY PROTEIN: high-affinity choline transporter 1 [K14387]
- VAChT (115244068): vesicular acetylcholine transporter [K14636]
- Dop1 (115243111): dopamine receptor 1 isoform X1 [K04144]
- Dop2R (115233762): dopamine D2-like receptor isoform X1 [K04145]
- DAT (115243423): sodium-dependent dopamine transporter isoform X1 [K05036]
- Vmat (115238964): synaptic vesicular amine transporter isoform X1 [K08155]
- 115239921: synaptic vesicular amine transporter-like [K08155]
- 5-HT2B (115243399): uncharacterized protein LOC115243399 [K04157]
- 5-HT2A (115243442): 5-hydroxytryptamine receptor 2B [K04157]
- 5-HT7 (115244945): 5-hydroxytryptamine receptor 1 [K04163]
- 5-HT1 (115238945): 5-hydroxytryptamine receptor 2A-like [K04153]
- 115236165: adenosine receptor A2b-like isoform X1 [K04266]
- MFS18 (115234962): solute carrier family 17 member 9 isoform X1 [K12303]
- 115234143: tachykinin-like peptides receptor 99D [K04224]
- 115234177: tachykinin-like peptides receptor 99D [K04224]
- 115237783: tachykinin-like peptides receptor 86C isoform X1 [K04224]
